L-lysine degradation via saccharopine pathway in Neiella marina

Class: Amino-acid degradation. Proteins placed by automatic annotation (unreviewed entries).

Sub-pathway: glutaryl-CoA from L-lysine
Step 6 of 6: dihydrolipoyllysine-residue succinyltransferase (EC 2.3.1.61). Genes: sucB (GCM10011369_19160, A0A8J2U558)
  N(6)-[(R)-dihydrolipoyl]-L-lysyl-[protein] + succinyl-CoA = N(6)-[(R)-S(8)-succinyldihydrolipoyl]-L-lysyl-[protein] + CoA [RHEA:15213]
